Innate Immune System

Organism: Drosophila melanogaster
Source: Reactome R-DME-168249; GO: innate immune response (GO:0045087)

Inferred computationally, by protein orthology, from the curated human pathway; names of forms and residue numbers follow that pathway's proteins.

Parent pathway: Immune System
Sub-pathways:
- DAP12 interactions
- FXIIa activates plasma kallikrein-kinin system
- Toll-like Receptor Cascades
- Antimicrobial peptides
- Fc epsilon receptor (FCERI) signaling
- C-type lectin receptors (CLRs)
- Activation of inflammatory caspases
- Fcgamma receptor (FCGR) dependent phagocytosis
- Neutrophil degranulation
- ROS and RNS production in phagocytes
- Nucleotide-binding domain, leucine rich repeat containing receptor (NLR) signaling pathways
- DDX58/IFIH1-mediated induction of interferon-alpha/beta
- Cytosolic sensors of pathogen-associated DNA

Members (sub-pathways included) (605): AMPdeam, AP-1mu, AP-2alpha, ATP6AP2, ATP8A, ATP8B, ATPCL, Abca3, Abi, Abl, Acam, Acp29AB, Acp76A, Acph-1, Act5C, Adgf-B, Agpat1, Ald1, Ald2, Aldh-III, Amph, AnxB10, Aprt, Arl8, Arp1, Arp10, Arp2, Arp3, Arpc1, Arpc2, Arpc3A, Arpc4, Arpc5, AstA-R2, Atf-2, Atf3, Atg7, Bet5, Btk, CCT2, CCT8, CG10345, CG10353, CG10359, CG10576, CG10602, CG10651, CG11159, CG11249, CG11444, CG11977, CG12012, CG12069, CG12106, CG12229, CG12594, CG12723, CG12746, CG1299, CG13744, CG13898, CG14309, CG14879, CG1494, CG15117, CG16756, CG16758, CG16799, CG16957, CG17272, CG17600, CG17770, CG1791, CG1801, CG18128, CG1827, CG18278, CG1889, CG2258, CG2493, CG2736, CG2839, CG2964, CG30016, CG30062, CG30280, CG30281, CG30378, CG31198, CG31213, CG31342, CG31741, CG31832, CG31960, CG32225, CG33253, CG33523, CG3529, CG3556, CG3829, CG40006, CG42346, CG42360, CG42816, CG4301, CG43345, CG43366, CG43367, CG43672, CG44014, CG44838, CG5023, CG5024, CG5071, CG5276, CG5335, CG5447, CG5550, CG5641, CG5946, CG6052, CG6788, CG6867, CG6891, CG6938, CG7069, CG7227, CG7362, CG7656, CG7668, CG7798, CG7882, CG8072, CG8132, CG8170, CG8202, CG8353, CG8483, CG8492, CG8642, CG8908, CG9044, CG9095, CG9257, CG9380, CG9485, CG9500, CG9981, CREG, CadN, CalpA, CalpB, CalpC, Cam, CanA-14F, CanA1, CanB2, Cand1, Cat, Cdc42, Cdc50, Cdk12, Cep290, Cht10, Cht11, Cht12, Cht2, Cht4, Cht5, Cht6, Cht7, Cht8, Cht9, Cirl, CkIIbeta, Corin, CrebB, Csp, Ctl2, CtsB, Cubn2, Cul1, Cyfip, Damm, Dark, Dcp-1, Decay, Dera, Dhc64C, Dif, Dlc90F, Dlic, Dok, Dredd, Drice, ERp44, Eato, Ect3, Eip63F-1, EndoB, Faf2, Fatp1, Fatp2, Fatp3, Fer1HCH, Fer2LCH, Fer3HCH, Fs(2)Ket, Fuca, GMF, Gal, Gdi, Gel, Glut1, Glyp, Gyg, HSPC300, HUWE1, Hasp, Hem, Hex-A, Hex-C, Hex-t1, Hex-t2, Hgsnat, Hk, Hsc70-4, Hsp83, IA-2, IKKbeta, IKKepsilon, IRSp53, Idgf1, Idgf2, Idgf3, Idgf4, Idgf5, Idgf6, Idh, Irbp, Ist1, ItgaPS4, ItgaPS5, Itgbn, JIL-1, Kcmf1, Ktch, Ku80, LIMK1, LManII, LPCAT, Lamp1, Lamtor1, Lamtor2, Lamtor3, Lar, Lerp, Lis-1, LysB, LysD, LysE, LysP, LysS, LysX, MAPk-Ak2, MSBP, Mayo, Meltrin, Mer, Mgstl, Mkk4, Mkp3, Mmp1, Mmp2, Mo25, Mp20, MstProx, Mvl, Myd88, ND-B14.5B, NFAT, Naprt, Nct, Nep3, Nepl16, Nepl3, Nepl5, Nepl6, Nepl7, Nepl8, Nepl9, Nos, Npc2b, ORMDL, Oatp26F, Oatp33Ea, Oatp33Eb, Oatp58Da, Oatp58Db, Oatp58Dc, Oatp74D, Ost48, Ostgamma, P58IPK, PGRP-LA, PGRP-LB, PGRP-LC, PGRP-LD, PGRP-LE, PGRP-LF, PGRP-SA, PGRP-SB1, PGRP-SB2, PGRP-SC1a, PGRP-SC1b, PGRP-SC2, PGRP-SD, Paf-AHalpha, Pak, Pak3, Pbgs, Pdk1, Pdxk, Pfk, Pgi, Pglym78, Pgm1, Pgm2a, Pi3K21B, Pi3K92E, Pka-C1, Pka-C2, Pkc98E, Pkcdelta, Pld, Pld3, Pli, Pp2B-14D, Prosalpha1, Prosalpha2, Prosalpha3, Prosalpha4, Prosalpha4T1, Prosalpha4T2, Prosalpha5, Prosalpha6, Prosalpha7, Prosbeta1, Prosbeta2, Prosbeta3, Prosbeta4, Prosbeta5, Prosbeta7, Prx4, Prx6a, Psn, Ptp4E, Pxn, PyK, Q9VPU1, Qsox1, RNaseX25, Rab10, Rab14, Rab18, Rab26, Rab27, Rab3, Rab4, Rab5, Rab6, Rab7, Rab9, Rac1, Raf, Rap1, Rap2l, Ras85D, Regnase-1, Rel, Rhau, Rho1, RhoGAP16F, RhoGAP18B, Rme-8, Rok, RpL40, RpS27A, Rpn1, Rpn11, Rpn12, Rpn13, Rpn2, Rpn3, Rpn5, Rpn6, Rpn7, Rpn8, Rpn9, Rpt1, Rpt2, Rpt3, Rpt4, Rpt5, Rpt6, S6kII, SCAR, Sap-r, Scamp, Shc, SkpA, Slik, Snap24, Snap25, Snap29, Snmp1, Snmp2, Sos, Spn100A, Spn27A, Spn28B, Spn28Da, Spn28Db, Spn28F, Spn31A, Spn38F, Spn42Da, Spn42Db, Spn42Dc, Spn42Dd, Spn42De, Spn43Aa, Spn43Ab, Spn43Ad, Spn47C, Spn53F, Spn55B, Spn75F, Spn77Ba, Spn77Bb, Spn77Bc, Spn85F, Spn88Ea, Spn88Eb, Src42A, Srp14, Stat92E, Sting, Strica, Su(P), Surf4, Svip, Syb, Syngr, TER94, TFAM, TM4SF, Tak1, Tmem63, Toll-4, Toll-9, TpnC25D, TpnC4, TpnC41C, TpnC47D, TpnC73F, Traf6, Trx2, Tsf1, Tsf2, Tsf3, Tsp26A, Tsp29Fa, Tsp33B, Tsp3A, Tsp42Ek, Tsp66A, Tsp68C, Tsp86D, Ubi-p5E, Ubi-p63E, Uev1A, Vap33, Vav, Vdup1, Vha100-1, Vha100-2, Vha100-3, Vha100-4, Vha100-5, Vha13, Vha14-1, Vha16-1, Vha26, Vha36-1, Vha44, Vha55, Vha68-2, VhaAC39-1, VhaAC39-2, VhaM9.7-a, VhaM9.7-b, VhaM9.7-c, VhaM9.7-d, VhaPPA1-1, VhaSFD, Vinc, Ype, abs, alpha-Spec, arg, arm, awd, azot, bel, ben, beta-Man, betaCOP, betaTub56D, betaTub60D, betaTub65B, betaTub97EF, boi, bor, bsk, cact, capt, cathD, crq, csw, ctp, cyp33, dia, dl, dome, dos, drk, dsb, eEF1alpha2, eEF2, eff, emp, fabp, flz, frma, gukh, hig, iPLA2-VIA, if, ifc, ihog, isoQC, kappaB-Ras, kay, key, kuz, l(3)72Dp, ldd, lectin-30A, lic, mbc, mdy, mei-P26, mew, mle, mmd, mre11, mys, nAChRalpha1, nAChRalpha2, nAChRalpha3, nAChRalpha4, nAChRbeta1, nAChRbeta2, nAChRbeta3, nSyb, nec, nej, ninaD, p120ctn, p38a, p38b, p38c, pes, pll, poe, prtp, puf, pwn, qua, ras, rl, santa-maria, scb, scrib, sl, sona, subdued, sut1, sut2, sut3, unc-13-4A, wash, wech, wkd